Path2Models BMID000000141359: Citrate cycle (TCA cycle)
Organism: Drosophila persimilis
26 reactions and 37 genes.
The model assigns no subsystems; reactions are grouped by the KEGG pathway of their KEGG reaction, so a group may be only a fragment of its pathway. Arrows are two-way because the pipeline did not curate directions.

reaction | equation | compartment | EC | gene rule | PMID
MNXR5404_i: oxalosuccinate carboxy-lyase (2-oxoglutarate-forming) | H(+) + oxalatosuccinate(3-) ⇌ CO(2) + 2-oxoglutarate | intracellular | 1.1.1.41, 1.1.1.42, 4.1.1.- | Idh [Dper_GL24577] or Idh3a [Dper_GL14780] or LOC6601282 [Dper_GL20101] or Idh3g [Dper_GL21529] or Idh3b [Dper_GL23725] | -
MNXR59171_i: R00621 | 2 H(+) + 2-oxoglutarate + Thiamine diphosphate ⇌ CO(2) + 3-Carboxy-1-hydroxypropyl-ThPP | intracellular | 1.2.4.2 | Dper_GL20804 | -
MNXR59473_i: R03316 | [Dihydrolipoyllysine-residue succinyltransferase] S-succinyldihydrolipoyllysine + Thiamine diphosphate ⇌ 3-Carboxy-1-hydroxypropyl-ThPP + Enzyme N6-(lipoyl)lysine | intracellular | 1.2.4.2 | Dper_GL20804 | -
MNXR59470_i: R03270 | H(+) + [Dihydrolipoyllysine-residue acetyltransferase] S-acetyldihydrolipoyllysine + Thiamine diphosphate ⇌ 2-Hydroxyethyl-ThPP + Enzyme N6-(lipoyl)lysine | intracellular | 1.2.4.1 | Pdha [Dper_GL13094] or LOC6597348 [Dper_GL13095] or Pdhb [Dper_GL23909] | -
MNXR59103_i: pyruvate:thiamin diphosphate acetaldehydetransferase (decarboxylating) | H(+) + H(+) + pyruvate + Thiamine diphosphate ⇌ CO(2) + 2-Hydroxyethyl-ThPP | intracellular | 1.2.4.1, 2.2.1.6, 4.1.1.1 | Pdha [Dper_GL13094] or LOC6597348 [Dper_GL13095] or Pdhb [Dper_GL23909] | -
MNXR55831_i: GTP:oxaloacetate carboxy-lyase (adding GTP;phosphoenolpyruvate-forming) | H(+) + oxaloacetate + GTP ⇌ CO(2) + GDP(2-) + phosphoenolpyruvate | intracellular | 4.1.1.32 | Pepck2 [Dper_GL17082] | -
MNXR57656_i: ITP:oxaloacetate carboxy-lyase (adding ITP; phosphoenolpyruvate-forming) | H(+) + CO(2) + phosphoenolpyruvate + IDP ⇌ ITP(3-) + oxaloacetate | intracellular | 4.1.1.32, 4.1.1.49 | Pepck2 [Dper_GL17082] | -
MNXR59181_i: Succinate:CoA ligase (IDP-forming) | H(+) + phosphate + IDP + succinyl-CoA(5-) ⇌ CoA + succinate(2-) + ITP(3-) | intracellular | 6.2.1.4 | ScsbetaG [Dper_GL12039] or Scsalpha2 [Dper_GL14403] or ScsbetaA [Dper_GL21555] or Scsalpha1 [Dper_GL25295] | -
MNXR4958_i: Succinate:CoA ligase (ADP-forming) | ADP + phosphate + succinyl-CoA(5-) ⇌ CoA + succinate(2-) + ATP | intracellular | 6.2.1.4, 6.2.1.5 | ScsbetaG [Dper_GL12039] or Scsalpha2 [Dper_GL14403] or ScsbetaA [Dper_GL21555] or Scsalpha1 [Dper_GL25295] | -
MNXR55927_i: Succinate:CoA ligase (GDP-forming) | H(+) + CoA + succinate(2-) + GTP ⇌ GDP(2-) + phosphate + succinyl-CoA(5-) | intracellular | 6.2.1.4 | ScsbetaG [Dper_GL12039] or Scsalpha2 [Dper_GL14403] or ScsbetaA [Dper_GL21555] or Scsalpha1 [Dper_GL25295] | -
MNXR15076_i: succinyl-CoA:enzyme N6-(dihydrolipoyl)lysine S-succinyltransferase | dihydrolipoylprotein + succinyl-CoA(5-) ⇌ CoA + [Dihydrolipoyllysine-residue succinyltransferase] S-succinyldihydrolipoyllysine | intracellular | 2.3.1.61 | LOC6594612 [Dper_GL11994] or Dper_GL20804 or LOC6598891 [Dper_GL22852] | -
MNXR3972_i: 2-oxoglutarate:ferredoxin oxidoreductase (decarboxylating) | 2 H(+) + CO(2) + 2 reduced ferredoxin + succinyl-CoA(5-) ⇌ CoA + 2 oxidized ferredoxin + 2-oxoglutarate | intracellular | 1.2.7.3 | LOC6594612 [Dper_GL11994] or Dper_GL20804 or LOC6598891 [Dper_GL22852] | -
MNXR31728_i: Isocitrate:NAD+ oxidoreductase (decarboxylating) | NAD(+) + isocitrate(3-) ⇌ NADH(2-) + CO(2) + 2-oxoglutarate | intracellular | 1.1.1.286, 1.1.1.41 | Idh3a [Dper_GL14780] or LOC6601282 [Dper_GL20101] or Idh3g [Dper_GL21529] or Idh3b [Dper_GL23725] or Idh [Dper_GL24577] | -
MNXR56605_i: pyruvate:ferredoxin 2-oxidoreductase (CoA-acetylating) | H(+) + CO(2) + reduced ferredoxin + acetyl-CoA(4-) ⇌ CoA + oxidized ferredoxin + pyruvate | intracellular | 1.2.7.-, 1.2.7.1 | Pdha [Dper_GL13094] or LOC6597348 [Dper_GL13095] or LOC6598891 [Dper_GL22852] or Pdhb [Dper_GL23909] or muc [Dper_GL25816] | -
MNXR4112_i: Pyruvate:carbon-dioxide ligase (ADP-forming) | pyruvate + ATP + bicarbonate ⇌ H(+) + oxaloacetate + ADP + phosphate | intracellular | 6.4.1.1 | PCB [Dper_GL10237] | -
MNXR389_i: acetyl-CoA:oxaloacetate C-acetyltransferase [(pro-S)-carboxymethyl-forming, ADP-phosphorylating] | CoA + citrate + ATP ⇌ acetyl-CoA(4-) + oxaloacetate + ADP + phosphate | intracellular | 2.3.3.8, 4.1.3.6 | ATPCL [Dper_GL20648] or LOC6591859 [Dper_GL21578] or kdn [Dper_GL26854] | -
MNXR15075_i: acetyl-CoA:enzyme N6-(dihydrolipoyl)lysine S-acetyltransferase | dihydrolipoylprotein + acetyl-CoA(4-) ⇌ CoA + [Dihydrolipoyllysine-residue acetyltransferase] S-acetyldihydrolipoyllysine | intracellular | 2.3.1.12 | muc [Dper_GL25816] | -
MNXR1298_i: acetyl-CoA:oxaloacetate C-acetyltransferase (thioester-hydrolysing) | H2O + acetyl-CoA(4-) + oxaloacetate ⇌ H(+) + CoA + citrate | intracellular | 2.3.3.1, 2.3.3.3, 4.1.3.7 | LOC6591859 [Dper_GL21578] or kdn [Dper_GL26854] or ATPCL [Dper_GL20648] | -
MNXR443_i: citrate hydro-lyase (cis-aconitate-forming) | H2O + cis-aconitate(3-) ⇌ citrate | intracellular | 4.2.1.3, 4.2.1.4 | mAcon2 [Dper_GL12556] or Irp-1A [Dper_GL23781] or Irp-1B [Dper_GL23831] or mAcon1 [Dper_GL25895] | -
MNXR3464_i: (S)-malate:NAD+ oxidoreductase | H(+) + NADH(2-) + oxaloacetate ⇌ NAD(+) + (S)-malate | intracellular | 1.1.1.299, 1.1.1.37, 1.1.1.38 | Mdh2 [Dper_GL12005] or Mdh1 [Dper_GL19158] or Dper_GL24873 or LOC6595806 [Dper_GL25264] | -
MNXR2338_i: (S)-malate hydro-lyase (fumarate-forming) | H2O + fumarate(2-) ⇌ (S)-malate | intracellular | 4.2.1.2 | LOC6595739 [Dper_GL24850] | -
MNXR60456_i: enzyme N6-(dihydrolipoyl)lysine:NAD+ oxidoreductase | H(+) + NADH(2-) + Enzyme N6-(lipoyl)lysine ⇌ dihydrolipoylprotein + NAD(+) | intracellular | 1.8.1.4 | LOC6598891 [Dper_GL22852] or LOC6594612 [Dper_GL11994] or Dper_GL20804 | -
MNXR4383_i: ATP:oxaloacetate carboxy-lyase (transphosphorylating;phosphoenolpyruvate-forming) | CO(2) + ADP + phosphoenolpyruvate ⇌ ATP + oxaloacetate | intracellular | 4.1.1.49 | Pepck2 [Dper_GL17082] | -
MNXR35686_i: Succinate:ubiquinone oxidoreductase | succinate(2-) + Ubiquinone ⇌ Ubiquinol + fumarate(2-) | intracellular | 1.3.5.1 | SdhB [Dper_GL11120] or SdhA [Dper_GL11254] or SdhC [Dper_GL12041] or SdhCL [Dper_GL12050] or SdhBL [Dper_GL21331] or SdhD [Dper_GL24273] or SdhAL [Dper_GL25074] | -
MNXR35657_i: Isocitrate:NADP+ oxidoreductase | H(+) + oxalatosuccinate(3-) + NADPH ⇌ NADP(+) + isocitrate(3-) | intracellular | 1.1.1.42 | Idh [Dper_GL24577] or Idh3a [Dper_GL14780] or LOC6601282 [Dper_GL20101] or Idh3g [Dper_GL21529] or Idh3b [Dper_GL23725] | -
MNXR30609_i: isocitrate hydro-lyase (cis-aconitate-forming) | H2O + cis-aconitate(3-) ⇌ isocitrate(3-) | intracellular | 4.2.1.3 | mAcon2 [Dper_GL12556] or Irp-1A [Dper_GL23781] or Irp-1B [Dper_GL23831] or mAcon1 [Dper_GL25895] | -

Genes: Pdha, LOC6597348, Pdhb, muc, LOC6598891, LOC6594612, Dper_GL20804, Pepck2, ScsbetaG, Scsalpha2, ScsbetaA, Scsalpha1, Idh, Idh3a, LOC6601282, Idh3g, Idh3b, ATPCL, LOC6591859, kdn, SdhB, SdhA, SdhC, SdhCL, SdhBL, SdhD, SdhAL, LOC6595739, mAcon2, Irp-1A, Irp-1B, mAcon1, Mdh2, Mdh1, Dper_GL24873, LOC6595806, PCB